MapMan bin: Carbohydrate metabolism > starch metabolism > degradation > hydrolysis and phosphorolysis > plastidial alpha-glucan phosphorylase
Species: Setaria viridis
Database: MapMan bin assignment (PLAZA 5.0)
Identifier: 3.2.3.3.4
Parent bin: Carbohydrate metabolism > starch metabolism > degradation > hydrolysis and phosphorolysis

Genes assigned to this bin (1):
- LOC117837638 (alpha-1,4 glucan phosphorylase L isozyme, chloroplastic/amyloplastic)
